Glycerophospholipid metabolism in Clostridium chromiireducens

Class: Membrane lipid metabolism. Proteins placed by automatic annotation (unreviewed entries).

Member: glycerol-3-phosphate dehydrogenase [NAD(P)(+)] (EC 1.1.1.94); glycerol-3-phosphate dehydrogenase (NAD(+)) (EC 1.1.1.8). Genes: gpsA_1 (CLCHR_07540, A0A1V4IZT2)
  sn-glycerol 3-phosphate + NAD(+) = dihydroxyacetone phosphate + NADH + H(+) [RHEA:11092]
  sn-glycerol 3-phosphate + NADP(+) = dihydroxyacetone phosphate + NADPH + H(+) [RHEA:11096]
